LPS lipid A biosynthesis in Pediococcus stilesii

Class: Bacterial outer membrane biogenesis. Proteins placed by automatic annotation (unreviewed entries).

Member: glucosamine-1-phosphate N-acetyltransferase (EC 2.3.1.157); UDP-N-acetylglucosamine diphosphorylase (EC 2.7.7.23). Genes: glmU (IV81_GL000348, A0A0R2L4E7)
  alpha-D-glucosamine 1-phosphate + acetyl-CoA = N-acetyl-alpha-D-glucosamine 1-phosphate + CoA + H(+) [RHEA:13725]
  N-acetyl-alpha-D-glucosamine 1-phosphate + UTP + H(+) = UDP-N-acetyl-alpha-D-glucosamine + diphosphate [RHEA:13509]
